Organism: Asticcacaulis benevestitus DSM 16100 = ATCC BAA-896. Proteins placed by automatic annotation (unreviewed entries).

Sub-pathway: FMN from riboflavin (ATP route)
Step 1 of 1: riboflavin kinase (EC 2.7.1.26); FAD synthase (EC 2.7.7.2). Genes: ABENE_18470 (V4R4K9)
  riboflavin + ATP = FMN + ADP + H(+) [RHEA:14357]
  FMN + ATP + H(+) = FAD + diphosphate [RHEA:17237]

Pathway: FMN biosynthesis (cofactor biosynthesis) in Asticcacaulis benevestitus DSM 16100 = ATCC BAA-896.
